L-kynurenine degradation in Varroa destructor

Class: Amino-acid degradation. Proteins placed by automatic annotation (unreviewed entries).

Sub-pathway: L-alanine and anthranilate from L-kynurenine
Step 1 of 1: kynureninase (EC 3.7.1.3). Genes: LOC111246337 (A0A7M7JFV0)
  3-hydroxy-L-kynurenine + H2O = 3-hydroxyanthranilate + L-alanine + H(+) [RHEA:25143]
  L-kynurenine + H2O = anthranilate + L-alanine + H(+) [RHEA:16813]

Sub-pathway: kynurenate from L-kynurenine
Step 1 of 2: cysteine-S-conjugate beta-lyase (EC 4.4.1.13). Genes: LOC111243343 (A0A7M7J5B3)
  an S-substituted L-cysteine + H2O = a thiol + pyruvate + NH4(+) [RHEA:18121]
